A KEGG organism pathway
Organism: Curtobacterium sp. BH-2-1-1 (Prokaryotes > Bacteria > Actinomycetota > Curtobacterium)
The steps and any description are KEGG's general ones. This genome's genes are matched to them by orthology.

Reactions
* 7-Methyl-3-oxo-6-octenoyl-CoA => 5-Methylhex-4-enoyl-CoA. 7-Methyl-3-oxo-6-octenoyl-CoA + CoA <=> 5-Methylhex-4-enoyl-CoA + Acetyl-CoA (R08091, EC 2.3.1.16). Catalysed by acetyl-CoA acyltransferase: BJK06_16585.
* 5-Methyl-3-oxo-4-hexenoyl-CoA => 3-Methylcrotonyl-CoA. 5-Methyl-3-oxo-4-hexenoyl-CoA + CoA <=> 3-Methylcrotonyl-CoA + Acetyl-CoA (R08095, EC 2.3.1.16). Catalysed by acetyl-CoA acyltransferase: BJK06_16585.

This pathway is Pinene, camphor and geraniol degradation - Curtobacterium sp. BH-2-1-1.
KEGG pathway cub00907
Class: Metabolism > Metabolism of terpenoids and polyketides
